Nicotinate and nicotinamide metabolism - Intestinibaculum porci
KEGG pathway ebm00760
Organism: Intestinibaculum porci (Prokaryotes > Bacteria > other Bacillota > Intestinibaculum)
Derived from the reference map by orthology, which does not show that the pathway is active here.
Only part of this genome's gene assignments is listed here.
Class: Metabolism > Metabolism of cofactors and vitamins

NAD biosynthesis, aspartate => quinolinate => NAD (module M00115, complete in this genome):
Step 1: L-Aspartate => Iminoaspartate. L-Aspartate + Oxygen <=> Iminoaspartate + Hydrogen peroxide (R00481, EC 1.4.3.16). Catalysed by L-aspartate oxidase: SG0102_13400.
Step 2: Iminoaspartate => Quinolinate. Quinolinate + 2 H2O + Orthophosphate <=> Iminoaspartate + Glycerone phosphate (R04292, EC 2.5.1.72). Catalysed by quinolinate synthase: nadA (SG0102_13390).
Step 3: Quinolinate => Nicotinate D-ribonucleotide. Nicotinate D-ribonucleotide + Diphosphate + CO2 <=> Quinolinate + 5-Phospho-alpha-D-ribose 1-diphosphate (R03348, EC 2.4.2.19). Catalysed by nicotinate-nucleotide pyrophosphorylase (carboxylating): SG0102_13410.
Step 4: Nicotinate D-ribonucleotide <=> Deamino-NAD+. ATP + Nicotinate D-ribonucleotide <=> Diphosphate + Deamino-NAD+ (R03005, EC 2.7.7.18). Catalysed by nicotinate-nucleotide adenylyltransferase: SG0102_14840.
Step 5: Deamino-NAD+ => NAD+. ATP + Deamino-NAD+ + L-Glutamine + H2O <=> AMP + Diphosphate + NAD+ + L-Glutamate (R00257, EC 6.3.5.1). Catalysed by NAD+ synthase (glutamine-hydrolysing): nadE (SG0102_17290).

Further reactions:
  Nicotinate D-ribonucleotide <=> Nicotinate. Nicotinate D-ribonucleotide + Diphosphate + ADP + Orthophosphate <=> Nicotinate + 5-Phospho-alpha-D-ribose 1-diphosphate + ATP + H2O + H+ (R01724, EC 6.3.4.21). Catalysed by nicotinate phosphoribosyltransferase: SG0102_10960.
  Nicotinate D-ribonucleoside <=> Nicotinate. Nicotinate D-ribonucleoside + Orthophosphate <=> Nicotinate + alpha-D-Ribose 1-phosphate + H+ (R02295, EC 2.4.2.1). Catalysed by purine-nucleoside phosphorylase: deoD_1 (SG0102_03750); purine-nucleoside phosphorylase: deoD_2 (SG0102_07430).
  Deamino-NAD+ => Nicotinate D-ribonucleotide. Deamino-NAD+ + H2O <=> AMP + Nicotinate D-ribonucleotide (R03004, EC 3.6.1.22). Catalysed by NAD+ diphosphatase: SG0102_12050, SG0102_29640.
  Nicotinamide => Nicotinate. Nicotinamide + H2O <=> Nicotinate + Ammonia (R01268, EC 3.5.1.19). Catalysed by nicotinamidase/pyrazinamidase: SG0102_16810.
  NAD+ => Nicotinamide D-ribonucleotide. NAD+ + H2O <=> AMP + Nicotinamide D-ribonucleotide (R00103, EC 3.6.1.22). Catalysed by NAD+ diphosphatase: SG0102_12050, SG0102_29640.
  Nicotinamide D-ribonucleotide <=> NAD+. ATP + Nicotinamide D-ribonucleotide <=> Diphosphate + NAD+ (R00137, EC 2.7.7.18). Catalysed by nicotinate-nucleotide adenylyltransferase: SG0102_14840.
  NAD+ => NADP+. ATP + NAD+ <=> ADP + NADP+ (R00104, EC 2.7.1.23). Catalysed by NAD+ kinase: nadK (SG0102_07590).
  NAD+ => Nicotinamide. NAD+ + Histone N6-acetyl-L-lysine + H2O <=> Nicotinamide + Histone-L-lysine + O-Acetyl-ADP-ribose + H+ (R10633, EC 2.3.1.286). Catalysed by NAD-dependent protein deacetylase/lipoamidase: cobB (SG0102_24640).
  NAD+ => Nicotinamide. NAD+ + Protein N6-acetyl-L-lysine + H2O <=> Nicotinamide + Protein lysine + O-Acetyl-ADP-ribose + H+ (R10634, EC 2.3.1.286). Catalysed by NAD-dependent protein deacetylase/lipoamidase: cobB.
  Nicotinamide D-ribonucleotide => Nicotinate D-ribonucleotide. Nicotinamide D-ribonucleotide + H2O <=> Nicotinate D-ribonucleotide + Ammonia (R02322, EC 3.5.1.42). Catalysed by nicotinamide-nucleotide amidase: SG0102_09790.
  Nicotinamide-beta-riboside <=> Nicotinamide. Nicotinamide-beta-riboside + Orthophosphate <=> Nicotinamide + alpha-D-Ribose 1-phosphate (R02294, EC 2.4.2.1). Catalysed by purine-nucleoside phosphorylase: deoD_1; purine-nucleoside phosphorylase: deoD_2.

Modules complete in this genome:
  NAD biosynthesis, aspartate => quinolinate => NAD (M00115)
